Peptide metabolism in Methylobacterium mesophilicum SR1 6 6
Subsystem of AGORA2 Methylobacterium mesophilicum SR1 6 6, a genome-scale metabolic model of Methylobacterium mesophilicum SR1 6 6, version 2.01. It holds 18 reactions and 4 genes.
Reactions are grouped by the subsystem they have in other AGORA2 strains.

- L-alanyl-L-aspartate + H2O <-> L-alanine + L-aspartate in the cytoplasm. Hydrolysis of L-alanyl-L-aspartate (EC 3.4.11.23), encoded by g.32388.CDS.2483 or g.32388.CDS.698 or g.32388.CDS.5665 or g.32388.CDS.1727.
- L-alanyl-L-glutamine + H2O <-> L-alanine + L-glutamine in the cytoplasm. Hydrolysis of L-alanyl-L-glutamine (EC 3.4.11.23), encoded by g.32388.CDS.2483 or g.32388.CDS.698 or g.32388.CDS.5665 or g.32388.CDS.1727.
- L-alanyl-L-glutamate + H2O <-> L-alanine + L-glutamate in the cytoplasm. Hydrolysis of L-alanyl-L-glutamate (EC 3.4.11.23), encoded by g.32388.CDS.2483 or g.32388.CDS.698 or g.32388.CDS.5665 or g.32388.CDS.1727.
- L-alanylglycine + H2O <-> L-alanine + Glycine in the cytoplasm. Hydrolysis of L-alanylglycine (EC 3.4.11.23), encoded by g.32388.CDS.2483 or g.32388.CDS.698 or g.32388.CDS.5665 or g.32388.CDS.1727.
- L-alanyl-L-histidine + H2O <-> L-alanine + L-histidine in the cytoplasm. Hydrolysis of L-alanyl-L-histidine (EC 3.4.11.23), encoded by g.32388.CDS.2483 or g.32388.CDS.698 or g.32388.CDS.5665 or g.32388.CDS.1727.
- L-alanyl-L-leucine + H2O <-> L-alanine + L-leucine in the cytoplasm. Hydrolysis of L-alanyl-L-leucine (EC 3.4.11.23), encoded by g.32388.CDS.2483 or g.32388.CDS.698 or g.32388.CDS.5665 or g.32388.CDS.1727.
- L-alanyl-L-threonine + H2O <-> L-alanine + L-threonine in the cytoplasm. Hydrolysis of L-alanyl-L-threonine (EC 3.4.11.23), encoded by g.32388.CDS.2483 or g.32388.CDS.698 or g.32388.CDS.5665 or g.32388.CDS.1727.
- H2O + L-methionyl-L-alanine <-> L-alanine + L-methionine in the cytoplasm. Hydrolysis of L-methionyl-L-alanine (EC 3.4.11.23), encoded by g.32388.CDS.2483 or g.32388.CDS.698 or g.32388.CDS.5665 or g.32388.CDS.1727.
- Glycyl-L-methionine + H2O <-> Glycine + L-methionine in the cytoplasm. Hydrolysis of Glycyl-L-methionine (EC 3.4.11.23), encoded by g.32388.CDS.2483 or g.32388.CDS.698 or g.32388.CDS.5665 or g.32388.CDS.1727.
- Glycyl-L-asparagine + H2O <-> L-asparagine + Glycine in the cytoplasm. Hydrolysis of Glycyl-L-asparagine (EC 3.4.11.23), encoded by g.32388.CDS.2483 or g.32388.CDS.698 or g.32388.CDS.5665 or g.32388.CDS.1727.
- Glycyl-L-aspartate + H2O <-> L-aspartate + Glycine in the cytoplasm. Hydrolysis of Glycyl-L-aspartate (EC 3.4.11.23), encoded by g.32388.CDS.2483 or g.32388.CDS.698 or g.32388.CDS.5665 or g.32388.CDS.1727.
- Glycyl-L-glutamine + H2O <-> L-glutamine + Glycine in the cytoplasm. Hydrolysis of Glycyl-L-glutamine (EC 3.4.11.23), encoded by g.32388.CDS.2483 or g.32388.CDS.698 or g.32388.CDS.5665 or g.32388.CDS.1727.
- Glycyl-L-glutamate + H2O <-> L-glutamate + Glycine in the cytoplasm. Hydrolysis of Glycyl-L-glutamate (EC 3.4.11.23), encoded by g.32388.CDS.2483 or g.32388.CDS.698 or g.32388.CDS.5665 or g.32388.CDS.1727.
- Glycylleucine + H2O <-> Glycine + L-leucine in the cytoplasm. Hydrolysis of Glycylleucine (EC 3.4.11.2), encoded by g.32388.CDS.2483 or g.32388.CDS.698 or g.32388.CDS.5665 or g.32388.CDS.1727.
- Glycylphenylalanine + H2O <-> Glycine + L-phenylalanine in the cytoplasm. Hydrolysis of Glycylphenylalanine (EC 3.4.11.2), encoded by g.32388.CDS.2483 or g.32388.CDS.698 or g.32388.CDS.5665 or g.32388.CDS.1727.
- Glycylproline + H2O <-> Glycine + L-proline in the cytoplasm. Hydrolysis of Prolylglycine (EC 3.4.13.18), encoded by g.32388.CDS.2483 or g.32388.CDS.698 or g.32388.CDS.5665 or g.32388.CDS.1727.
- Glycyl-L-tyrosine + H2O <-> Glycine + L-tyrosine in the cytoplasm. Hydrolysis of Glycyl-L-tyrosine (EC 3.4.11.23), encoded by g.32388.CDS.2483 or g.32388.CDS.698 or g.32388.CDS.5665 or g.32388.CDS.1727.
- Gly-Cys + H2O -> L-cysteine + Glycine in the cytoplasm. Gly-Cys aminopeptidase, encoded by g.32388.CDS.2483 or g.32388.CDS.698 or g.32388.CDS.5665 or g.32388.CDS.1727.

Genes: g.32388.CDS.2483, g.32388.CDS.698, g.32388.CDS.5665, g.32388.CDS.1727